Organism: Scedosporium apiospermum. Proteins placed by automatic annotation (unreviewed entries).

Sub-pathway: acetoacetate and fumarate from L-phenylalanine
Step 6 of 6: fumarylacetoacetase (EC 3.7.1.2). Genes: SAPIO_CDS10912 (A0A084FUU8), SAPIO_CDS6573 (A0A084G3H2), SAPIO_CDS4762 (A0A084G7K4), SAPIO_CDS1949 (A0A084GE41)
  4-fumarylacetoacetate + H2O = acetoacetate + fumarate + H(+) [RHEA:10244]

Not placed at a step:
Other members. Genes: SAPIO_CDS10917 (A0A084FUV3), SAPIO_CDS6861 (A0A084G2Y0), SAPIO_CDS6868 (A0A084G2Y4), SAPIO_CDS6570 (A0A084G3H0), SAPIO_CDS6381 (A0A084G3S9), SAPIO_CDS6382 (A0A084G3T0), SAPIO_CDS5012 (A0A084G710), SAPIO_CDS1219 (A0A084GEU5)

Pathway: L-phenylalanine degradation (amino-acid degradation) in Scedosporium apiospermum.
